Sulfur metabolism - Cohnella sp. LGH
KEGG pathway cohl00920
Organism: Cohnella sp. LGH (Prokaryotes > Bacteria > Bacilli > Cohnella)
Derived from the reference map by orthology, which does not show that the pathway is active here.
Only part of this genome's gene assignments is listed here.
Class: Metabolism > Energy metabolism

Assimilatory sulfate reduction, sulfate => H2S (module M00176, complete in this genome)
1. Sulfate <=> Adenylyl sulfate. ATP + Sulfate <=> Diphosphate + Adenylyl sulfate (R00529, EC 2.7.7.4). Catalysed by sulfate adenylyltransferase: sat (J4772_32345).
2. Adenylyl sulfate => 3'-Phosphoadenylyl sulfate. ATP + Adenylyl sulfate <=> ADP + 3'-Phosphoadenylyl sulfate (R00509, EC 2.7.1.25). Catalysed by adenylylsulfate kinase: cysC (J4772_11020), cysC (J4772_33495).
3. 3'-Phosphoadenylyl sulfate => Sulfite. Reaction R02021.
4. Sulfite <=> Hydrogen sulfide. Hydrogen sulfide + 3 NADP+ + 3 H2O <=> Sulfite + 3 NADPH + 3 H+ (R00858, EC 1.8.1.2). Catalysed by sulfite reductase (NADPH) hemoprotein beta-component: cysI (J4772_06010).

Cysteine biosynthesis, serine => cysteine (module M00021, complete in this genome)
1. L-Serine => O-Acetyl-L-serine. L-Serine + Acetyl-CoA <=> O-Acetyl-L-serine + CoA (R00586, EC 2.3.1.30). Catalysed by serine O-acetyltransferase: cysE (J4772_32645).
2. O-Acetyl-L-serine + Hydrogen sulfide => L-Cysteine. O-Acetyl-L-serine + Hydrogen sulfide <=> L-Cysteine + Acetate (R00897, EC 2.5.1.47). Catalysed by cysteine synthase: cysK (J4772_00775), cysK (J4772_08075).

Further reactions
- 3'-Phosphoadenylyl sulfate => Adenylyl sulfate. 3'-Phosphoadenylyl sulfate + H2O <=> Adenylyl sulfate + Orthophosphate (R00508, EC 3.1.3.7). Catalysed by bifunctional oligoribonuclease and PAP phosphatase NrnA: J4772_16380.
- Thiosulfate => Sulfite. Thiosulfate + Cyanide ion <=> Sulfite + Thiocyanate (R01931, EC 2.8.1.1). Catalysed by thiosulfate/3-mercaptopyruvate sulfurtransferase: J4772_01090.
- L-Homoserine => O-Succinyl-L-homoserine. Succinyl-CoA + L-Homoserine <=> CoA + O-Succinyl-L-homoserine (R01777, EC 2.3.1.46). Catalysed by homoserine O-succinyltransferase/O-acetyltransferase: metA (J4772_07925).
- Alkanesulfonate => Sulfite. Alkanesulfonate + Reduced FMN + Oxygen <=> Aldehyde + FMN + Sulfite + H2O (R07210, EC 1.14.14.5). Catalysed by FMN reductase: ssuE (J4772_07580); alkanesulfonate monooxygenase: ssuD (J4772_07975).
- Methanesulfonic acid => Sulfite. Methanesulfonic acid + Reduced FMN + Oxygen <=> FMN + Sulfite + H2O + Formaldehyde (R10206, EC 1.14.14.34, 1.14.14.5). Catalysed by FMN reductase: ssuE; alkanesulfonate monooxygenase: ssuD.

Other genes on the map
- cysT (J4772_08920): sulfate/thiosulfate transport system permease protein [K02046]
- cysT (J4772_20170): sulfate/thiosulfate transport system permease protein [K02046]

Modules complete in this genome
- Cysteine biosynthesis, serine => cysteine (M00021)
- Assimilatory sulfate reduction, sulfate => H2S (M00176)
